Peptidoglycan biosynthesis in Corynebacterium hiratae

Class: Cell wall biogenesis. Proteins placed by automatic annotation (unreviewed entries).

Member: D-alanine--D-alanine ligase (EC 6.3.2.4). Genes: ddl (FNY97_07585, A0A553FWD9)
  2 D-alanine + ATP = D-alanyl-D-alanine + ADP + phosphate + H(+) [RHEA:11224]
Member: UDP-N-acetylmuramate dehydrogenase (EC 1.3.1.98). Genes: murB (FNY97_09610, A0A553FST7)
  UDP-N-acetyl-alpha-D-muramate + NADP(+) = UDP-N-acetyl-3-O-(1-carboxyvinyl)-alpha-D-glucosamine + NADPH + H(+) [RHEA:12248]
Member: UDP-N-acetylmuramoyl-L-alanine--D-glutamate ligase (EC 6.3.2.9). Genes: murD (FNY97_08935, A0A553FUM4)
  UDP-N-acetyl-alpha-D-muramoyl-L-alanine + D-glutamate + ATP = UDP-N-acetyl-alpha-D-muramoyl-L-alanyl-D-glutamate + ADP + phosphate + H(+) [RHEA:16429]
Member: UDP-N-acetylglucosamine 1-carboxyvinyltransferase (EC 2.5.1.7). Genes: murA (FNY97_11670, A0A553FQ15)
  phosphoenolpyruvate + UDP-N-acetyl-alpha-D-glucosamine = UDP-N-acetyl-3-O-(1-carboxyvinyl)-alpha-D-glucosamine + phosphate [RHEA:18681]
Member: UDP-N-acetylmuramate--L-alanine ligase (EC 6.3.2.8). Genes: murC (FNY97_08950, A0A553FUM5)
  UDP-N-acetyl-alpha-D-muramate + L-alanine + ATP = UDP-N-acetyl-alpha-D-muramoyl-L-alanine + ADP + phosphate + H(+) [RHEA:23372]
Member: UDP-N-acetylmuramoyl-L-alanyl-D-glutamate--2,6-diaminopimelate ligase (EC 6.3.2.13). Genes: murE (FNY97_08920, A0A553FUL6)
  UDP-N-acetyl-alpha-D-muramoyl-L-alanyl-D-glutamate + meso-2,6-diaminopimelate + ATP = UDP-N-acetyl-alpha-D-muramoyl-L-alanyl-gamma-D-glutamyl-meso-2,6-diaminopimelate + ADP + phosphate + H(+) [RHEA:23676]
Member: peptidoglycan glycosyltransferase (EC 2.4.99.28). Genes: FNY97_08940 (A0A553FUN0)
  [GlcNAc-(1->4)-Mur2Ac(oyl-L-Ala-gamma-D-Glu-L-Lys-D-Ala-D-Ala)](n)-di-trans,octa-cis-undecaprenyl diphosphate + beta-D-GlcNAc-(1->4)-Mur2Ac(oyl-L-Ala-gamma-D-Glu-L-Lys-D-Ala-D-Ala)-di-trans,octa-cis-undecaprenyl diphosphate = [GlcNAc-(1->4)-Mur2Ac(oyl-L-Ala-gamma-D-Glu-L-Lys-D-Ala-D-Ala)](n+1)-di-trans,octa-cis-undecaprenyl diphosphate + di-trans,octa-cis-undecaprenyl diphosphate + H(+) [RHEA:23708]
Member: UDP-N-acetylmuramoyl-tripeptide--D-alanyl-D-alanine ligase (EC 6.3.2.10). Genes: murF (FNY97_08925, A0A553FUL1)
  D-alanyl-D-alanine + UDP-N-acetyl-alpha-D-muramoyl-L-alanyl-gamma-D-glutamyl-meso-2,6-diaminopimelate + ATP = UDP-N-acetyl-alpha-D-muramoyl-L-alanyl-gamma-D-glutamyl-meso-2,6-diaminopimeloyl-D-alanyl-D-alanine + ADP + phosphate + H(+) [RHEA:28374]
Member: phospho-N-acetylmuramoyl-pentapeptide-transferase (EC 2.7.8.13). Genes: mraY (FNY97_08930, A0A553FUM9)
  UDP-N-acetyl-alpha-D-muramoyl-L-alanyl-gamma-D-glutamyl-meso-2,6-diaminopimeloyl-D-alanyl-D-alanine + di-trans,octa-cis-undecaprenyl phosphate = di-trans,octa-cis-undecaprenyl diphospho-N-acetyl-alpha-D-muramoyl-L-alanyl-D-glutamyl-meso-2,6-diaminopimeloyl-D-alanyl-D-alanine + UMP [RHEA:28386]
Member: undecaprenyldiphospho-muramoylpentapeptide beta-N-acetylglucosaminyltransferase (EC 2.4.1.227). Genes: murG (FNY97_08945, A0A553FUM1)
  di-trans,octa-cis-undecaprenyl diphospho-N-acetyl-alpha-D-muramoyl-L-alanyl-D-glutamyl-meso-2,6-diaminopimeloyl-D-alanyl-D-alanine + UDP-N-acetyl-alpha-D-glucosamine = di-trans,octa-cis-undecaprenyl diphospho-[N-acetyl-alpha-D-glucosaminyl-(1->4)]-N-acetyl-alpha-D-muramoyl-L-alanyl-D-glutamyl-meso-2,6-diaminopimeloyl-D-alanyl-D-alanine + UDP + H(+) [RHEA:31227]
Member: lipid II isoglutaminyl synthase (glutamine-hydrolyzing) (EC 6.3.5.13); glutaminase (EC 3.5.1.2). Genes: gatD (FNY97_00280, A0A553G4I4)
  beta-D-GlcNAc-(1->4)-Mur2Ac(oyl-L-Ala-gamma-D-Glu-L-Lys-D-Ala-D-Ala)-di-trans,octa-cis-undecaprenyl diphosphate + L-glutamine + ATP + H2O = beta-D-GlcNAc-(1->4)-Mur2Ac(oyl-L-Ala-D-isoglutaminyl-L-Lys-D-Ala-D-Ala)-di-trans,octa-cis-undecaprenyl diphosphate + L-glutamate + ADP + phosphate + H(+) [RHEA:57928]
  L-glutamine + H2O = L-glutamate + NH4(+) [RHEA:15889]
Other members. Genes: FNY97_08560 (A0A553FUQ6), FNY97_04775 (A0A553G097)
